# Vesicle trafficking > post-Golgi trafficking > clathrin coated vesicle (CCV) machinery > CCV accessory factor activities > adaptor protein (ECA1/2)

Organism: Eucalyptus grandis
Source: MapMan bin assignment (PLAZA 5.0)

Genes assigned to this bin (4):
- LOC104452759 (putative clathrin assembly protein At1g03050)
- LOC104433223 (putative clathrin assembly protein At2g01600)
- LOC104439614 (putative clathrin assembly protein At5g57200)
- LOC104419934 (putative clathrin assembly protein At1g03050)

Identifier: 22.3.1.8.2
Parent bin: Vesicle trafficking > post-Golgi trafficking > clathrin coated vesicle (CCV) machinery > CCV accessory factor activities
